Pentose phosphate pathway - Niallia tiangongensis
KEGG pathway ntgc00030
Organism: Niallia tiangongensis (Prokaryotes > Bacteria > Bacilli > Niallia)
Derived from the reference map by orthology, which does not show that the pathway is active here.
Class: Metabolism > Carbohydrate metabolism

[Pentose phosphate pathway, oxidative phase, glucose-6P => ribulose-5P (module M00006, complete in this genome)]
1. beta-D-Glucose 6-phosphate => D-Glucono-1,5-lactone 6-phosphate. beta-D-Glucose 6-phosphate + NADP+ <=> D-Glucono-1,5-lactone 6-phosphate + NADPH + H+ (R02736, EC 1.1.1.363, 1.1.1.49). Catalysed by glucose-6-phosphate 1-dehydrogenase: zwf (AB3U99_15115). Alternatively: beta-D-Glucose 6-phosphate + NAD+ <=> D-Glucono-1,5-lactone 6-phosphate + NADH + H+ (R10907, EC 1.1.1.363). Catalysed by glucose-6-phosphate 1-dehydrogenase: zwf.
2. D-Glucono-1,5-lactone 6-phosphate => 6-Phospho-D-gluconate. D-Glucono-1,5-lactone 6-phosphate + H2O <=> 6-Phospho-D-gluconate (R02035, EC 3.1.1.31). Catalysed by 6-phosphogluconolactonase: AB3U99_04625.
3. 6-Phospho-D-gluconate => D-Ribulose 5-phosphate. 6-Phospho-D-gluconate + NADP+ <=> D-Ribulose 5-phosphate + CO2 + NADPH + H+ (R01528, EC 1.1.1.44). Catalysed by 6-phosphogluconate dehydrogenase: gnd (AB3U99_06895), gndA (AB3U99_15125). Alternatively: 6-Phospho-D-gluconate + NAD+ <=> D-Ribulose 5-phosphate + CO2 + NADH + H+ (R10221, EC 1.1.1.343). Catalysed by 6-phosphogluconate dehydrogenase: gnd, gndA.

[Formaldehyde assimilation, ribulose monophosphate pathway (module M00345, complete in this genome)]
1. D-Ribulose 5-phosphate + Formaldehyde <=> D-arabino-Hex-3-ulose 6-phosphate (R05338, EC 4.1.2.43). Catalysed by 3-hexulose-6-phosphate synthase: hxlA (AB3U99_18670), hxlA (AB3U99_23190).
2. D-arabino-Hex-3-ulose 6-phosphate <=> D-Fructose 6-phosphate (R05339, EC 5.3.1.27). Catalysed by 6-phospho-3-hexuloisomerase: hxlB (AB3U99_18675), hxlB (AB3U99_23195).
3. D-Fructose 6-phosphate => D-Fructose 1,6-bisphosphate. ATP + D-Fructose 6-phosphate <=> ADP + D-Fructose 1,6-bisphosphate (R00756, EC 2.7.1.11). Catalysed by 6-phosphofructokinase 1: pfkA (AB3U99_17230), AB3U99_19435.
4. D-Fructose 1,6-bisphosphate <=> D-Glyceraldehyde 3-phosphate. D-Fructose 1,6-bisphosphate <=> Glycerone phosphate + D-Glyceraldehyde 3-phosphate (R01068, EC 4.1.2.13). Catalysed by fructose-bisphosphate aldolase, class I: AB3U99_07755; fructose-bisphosphate aldolase, class II: AB3U99_05285, AB3U99_22690.

[Pentose phosphate pathway (Pentose phosphate cycle) (module M00004, partly present)]
1. beta-D-Glucose 6-phosphate => D-Glucono-1,5-lactone 6-phosphate. Reaction R02736 (zwf), as in step 1 of module M00006. Alternatively: Reaction R10907 (zwf), as in step 1 of module M00006.
2. D-Glucono-1,5-lactone 6-phosphate => 6-Phospho-D-gluconate. Reaction R02035 (AB3U99_04625), as in step 2 of module M00006.
3. 6-Phospho-D-gluconate => D-Ribulose 5-phosphate. Reaction R01528 (gnd, gndA), as in step 3 of module M00006. Alternatively: Reaction R10221 (gnd, gndA), as in step 3 of module M00006.
4. D-Ribulose 5-phosphate <=> D-Xylulose 5-phosphate (R01529, EC 5.1.3.1). Catalysed by ribulose-phosphate 3-epimerase: rpe (AB3U99_07000).
5. From the product of step 3: D-Ribulose 5-phosphate <=> D-Ribose 5-phosphate. D-Ribose 5-phosphate <=> D-Ribulose 5-phosphate (R01056, EC 5.3.1.6). Catalysed by ribose 5-phosphate isomerase A: rpiA (AB3U99_19380); ribose 5-phosphate isomerase B: rpiB (AB3U99_19440).
6. D-Ribose 5-phosphate + D-Xylulose 5-phosphate <=> Sedoheptulose 7-phosphate + D-Glyceraldehyde 3-phosphate. Sedoheptulose 7-phosphate + D-Glyceraldehyde 3-phosphate <=> D-Ribose 5-phosphate + D-Xylulose 5-phosphate (R01641, EC 2.2.1.1). Catalysed by transketolase: tkt (AB3U99_11645), tkt (AB3U99_19430).
7. Sedoheptulose 7-phosphate + D-Glyceraldehyde 3-phosphate <=> D-Erythrose 4-phosphate + D-Fructose 6-phosphate. Reaction R08575. No gene is listed for this step.
8. D-Erythrose 4-phosphate + D-Xylulose 5-phosphate <=> D-Fructose 6-phosphate + D-Glyceraldehyde 3-phosphate. D-Fructose 6-phosphate + D-Glyceraldehyde 3-phosphate <=> D-Erythrose 4-phosphate + D-Xylulose 5-phosphate (R01067, EC 2.2.1.1). Catalysed by transketolase: tkt.
9. D-Fructose 6-phosphate <=> alpha-D-Glucose 6-phosphate. alpha-D-Glucose 6-phosphate <=> D-Fructose 6-phosphate (R13199, EC 5.3.1.9). Catalysed by glucose-6-phosphate isomerase: AB3U99_18080.
10. alpha-D-Glucose 6-phosphate <=> beta-D-Glucose 6-phosphate (R02739, EC 5.3.1.9). Catalysed by glucose-6-phosphate isomerase: AB3U99_18080.

[Further reactions]
  2-Dehydro-3-deoxy-6-phospho-D-gluconate <=> D-Glyceraldehyde 3-phosphate + Pyruvate (R05605, EC 4.1.2.14). Catalysed by 2-dehydro-3-deoxyphosphogluconate aldolase / (4S)-4-hydroxy-2-oxoglutarate aldolase: AB3U99_15430, AB3U99_18475.
  D-Ribose 5-phosphate <=> 5-Phospho-alpha-D-ribose 1-diphosphate. ATP + D-Ribose 5-phosphate <=> AMP + 5-Phospho-alpha-D-ribose 1-diphosphate (R01049, EC 2.7.6.1). Catalysed by ribose-phosphate pyrophosphokinase: AB3U99_00340, AB3U99_08385.
  2-Dehydro-3-deoxy-D-gluconate => 2-Dehydro-3-deoxy-6-phospho-D-gluconate. ATP + 2-Dehydro-3-deoxy-D-gluconate <=> ADP + 2-Dehydro-3-deoxy-6-phospho-D-gluconate (R01541, EC 2.7.1.45). Catalysed by 2-dehydro-3-deoxygluconokinase: AB3U99_18470, AB3U99_23175.
  D-Xylulose 5-phosphate => D-Glyceraldehyde 3-phosphate. D-Xylulose 5-phosphate + Orthophosphate <=> Acetyl phosphate + D-Glyceraldehyde 3-phosphate + H2O (R01621, EC 4.1.2.9). Catalysed by xylulose-5-phosphate/fructose-6-phosphate phosphoketolase: AB3U99_21240.
  D-Fructose 1,6-bisphosphate => D-Fructose 6-phosphate. D-Fructose 1,6-bisphosphate + H2O <=> D-Fructose 6-phosphate + Orthophosphate (R00762, EC 3.1.3.11). Catalysed by fructose-1,6-bisphosphatase III: AB3U99_16110.
  alpha-D-Glucose 6-phosphate <=> beta-D-Fructose 6-phosphate (R02740, EC 5.3.1.9). Catalysed by glucose-6-phosphate isomerase: AB3U99_18080.
  D-Gluconic acid => 6-Phospho-D-gluconate. ATP + D-Gluconic acid <=> ADP + 6-Phospho-D-gluconate (R01737, EC 2.7.1.12). Catalysed by gluconokinase: gntK (AB3U99_06920).
  D-Ribose <=> D-Ribose 5-phosphate. ATP + D-Ribose <=> ADP + D-Ribose 5-phosphate (R01051, EC 2.7.1.15). Catalysed by ribokinase: AB3U99_15010.
  alpha-D-Ribose 1-phosphate <=> D-Ribose 5-phosphate (R01057, EC 5.4.2.2, 5.4.2.7). Catalysed by phosphoglucomutase: AB3U99_20020; phosphopentomutase: deoB (AB3U99_14830).
  2-Deoxy-D-ribose 1-phosphate <=> 2-Deoxy-D-ribose 5-phosphate (R02749, EC 5.4.2.7). Catalysed by phosphopentomutase: deoB.
  2-Deoxy-D-ribose 5-phosphate <=> D-Glyceraldehyde 3-phosphate. 2-Deoxy-D-ribose 5-phosphate <=> D-Glyceraldehyde 3-phosphate + Acetaldehyde (R01066, EC 4.1.2.4). Catalysed by deoxyribose-phosphate aldolase: deoC (AB3U99_15935).
  Deoxyribose <=> 2-Deoxy-D-ribose 5-phosphate. 2-Deoxy-D-ribose 5-phosphate + ADP <=> Deoxyribose + ATP (R02750, EC 2.7.1.15). Catalysed by ribokinase: AB3U99_15010.

[Modules complete in this genome]
  Formaldehyde assimilation, ribulose monophosphate pathway (M00345)
  PRPP biosynthesis, ribose-5P => PRPP (M00005)
  Pentose phosphate pathway, oxidative phase, glucose-6P => ribulose-5P (M00006)
  Pentose phosphate pathway, archaea, fructose-6P => ribose-5P (M00580)
